Aminoacyl-tRNA biosynthesis - Sphingopyxis alaskensis
KEGG pathway sal00970
Organism: Sphingopyxis alaskensis (Prokaryotes > Bacteria > Alphaproteobacteria > Sphingopyxis)
Genes are placed on KEGG's reference pathway by orthology. The organism may not use every step.
Class: Genetic Information Processing > Translation

[Reactions]
  L-Tyrosine => L-Tyrosyl-tRNA(Tyr). ATP + L-Tyrosine + tRNA(Tyr) <=> AMP + Diphosphate + L-Tyrosyl-tRNA(Tyr) (R02918, EC 6.1.1.1). Catalysed by tyrosyl-tRNA synthetase: Sala_1649.
  L-Alanine => L-Alanyl-tRNA. ATP + L-Alanine + tRNA(Ala) <=> AMP + Diphosphate + L-Alanyl-tRNA (R03038, EC 6.1.1.7). Catalysed by alanyl-tRNA synthetase: Sala_1720.
  L-Arginine => L-Arginyl-tRNA(Arg). ATP + L-Arginine + tRNA(Arg) <=> AMP + Diphosphate + L-Arginyl-tRNA(Arg) (R03646, EC 6.1.1.19). Catalysed by arginyl-tRNA synthetase: Sala_0112, Sala_1138.
  L-Asparaginyl-tRNA(Asn) => L-Aspartyl-tRNA(Asn). L-Asparaginyl-tRNA(Asn) + L-Glutamate + Orthophosphate + ADP <=> L-Aspartyl-tRNA(Asn) + L-Glutamine + ATP + H2O (R04212, EC 6.3.5.6). Catalysed by aspartyl-tRNA(Asn)/glutamyl-tRNA(Gln) amidotransferase subunit A: Sala_0841; aspartyl-tRNA(Asn)/glutamyl-tRNA(Gln) amidotransferase subunit B: Sala_0842; aspartyl-tRNA(Asn)/glutamyl-tRNA(Gln) amidotransferase subunit C: Sala_0840.
  L-Cysteine => L-Cysteinyl-tRNA(Cys). ATP + L-Cysteine + tRNA(Cys) <=> AMP + Diphosphate + L-Cysteinyl-tRNA(Cys) (R03650, EC 6.1.1.16). Catalysed by cysteinyl-tRNA synthetase: Sala_0349.
  Glutaminyl-tRNA => L-Glutamyl-tRNA(Gln). Glutaminyl-tRNA + L-Glutamate + Orthophosphate + ADP <=> L-Glutamyl-tRNA(Gln) + L-Glutamine + ATP + H2O (R03905, EC 6.3.5.7). Catalysed by aspartyl-tRNA(Asn)/glutamyl-tRNA(Gln) amidotransferase subunit A: Sala_0841; aspartyl-tRNA(Asn)/glutamyl-tRNA(Gln) amidotransferase subunit B: Sala_0842; aspartyl-tRNA(Asn)/glutamyl-tRNA(Gln) amidotransferase subunit C: Sala_0840.
  Glycine => Glycyl-tRNA(Gly). ATP + Glycine + tRNA(Gly) <=> AMP + Diphosphate + Glycyl-tRNA(Gly) (R03654, EC 6.1.1.14). Catalysed by glycyl-tRNA synthetase alpha chain: Sala_1612; glycyl-tRNA synthetase beta chain: Sala_1611.
  L-Histidine => L-Histidyl-tRNA(His). ATP + L-Histidine + tRNA(His) <=> AMP + Diphosphate + L-Histidyl-tRNA(His) (R03655, EC 6.1.1.21). Catalysed by histidyl-tRNA synthetase: Sala_2715.
  L-Isoleucine => L-Isoleucyl-tRNA(Ile). ATP + L-Isoleucine + tRNA(Ile) <=> AMP + Diphosphate + L-Isoleucyl-tRNA(Ile) (R03656, EC 6.1.1.5). Catalysed by isoleucyl-tRNA synthetase: Sala_2357.
  L-Leucine => L-Leucyl-tRNA. ATP + L-Leucine + tRNA(Leu) <=> AMP + Diphosphate + L-Leucyl-tRNA (R03657, EC 6.1.1.4). Catalysed by leucyl-tRNA synthetase: Sala_3020.
  L-Lysine => L-Lysyl-tRNA. ATP + L-Lysine + tRNA(Lys) <=> AMP + Diphosphate + L-Lysyl-tRNA (R03658, EC 6.1.1.6). Catalysed by lysyl-tRNA synthetase, class I: Sala_0463.
  L-Methionine => L-Methionyl-tRNA. ATP + L-Methionine + tRNA(Met) <=> AMP + Diphosphate + L-Methionyl-tRNA (R03659, EC 6.1.1.10). Catalysed by methionyl-tRNA synthetase: Sala_1259.
  L-Methionyl-tRNA + 10-Formyltetrahydrofolate <=> Tetrahydrofolate + N-Formylmethionyl-tRNA (R03940, EC 2.1.2.9). Catalysed by methionyl-tRNA formyltransferase: Sala_0249.
  L-Phenylalanine => L-Phenylalanyl-tRNA(Phe). ATP + L-Phenylalanine + tRNA(Phe) <=> AMP + Diphosphate + L-Phenylalanyl-tRNA(Phe) (R03660, EC 6.1.1.20). Catalysed by phenylalanyl-tRNA synthetase alpha chain: Sala_2782; phenylalanyl-tRNA synthetase beta chain: Sala_2783.
  L-Proline => L-Prolyl-tRNA(Pro). ATP + L-Proline + tRNA(Pro) <=> AMP + Diphosphate + L-Prolyl-tRNA(Pro) (R03661, EC 6.1.1.15). Catalysed by prolyl-tRNA synthetase: Sala_1230.
  L-Serine => L-Seryl-tRNA(Ser). ATP + L-Serine + tRNA(Ser) <=> AMP + Diphosphate + L-Seryl-tRNA(Ser) (R03662, EC 6.1.1.11). Catalysed by seryl-tRNA synthetase: Sala_0722.
  L-Threonine => L-Threonyl-tRNA(Thr). ATP + L-Threonine + tRNA(Thr) <=> AMP + Diphosphate + L-Threonyl-tRNA(Thr) (R03663, EC 6.1.1.3). Catalysed by threonyl-tRNA synthetase: Sala_0692.
  L-Tryptophan => L-Tryptophanyl-tRNA(Trp). ATP + L-Tryptophan + tRNA(Trp) <=> AMP + Diphosphate + L-Tryptophanyl-tRNA(Trp) (R03664, EC 6.1.1.2). Catalysed by tryptophanyl-tRNA synthetase: Sala_2013.
  L-Valine => L-Valyl-tRNA(Val). ATP + L-Valine + tRNA(Val) <=> AMP + Diphosphate + L-Valyl-tRNA(Val) (R03665, EC 6.1.1.9). Catalysed by valyl-tRNA synthetase: Sala_0932.
  L-Aspartate => L-Aspartyl-tRNA(Asp). tRNA(Asp) + L-Aspartate + ATP <=> L-Aspartyl-tRNA(Asp) + Diphosphate + AMP (R05577, EC 6.1.1.12). Catalysed by aspartyl-tRNA synthetase: Sala_1751.
  L-Glutamate => L-Glutamyl-tRNA(Glu). tRNA(Glu) + L-Glutamate + ATP <=> L-Glutamyl-tRNA(Glu) + Diphosphate + AMP (R05578, EC 6.1.1.17). Catalysed by glutamyl-tRNA synthetase: Sala_0830, Sala_2945.
  L-Serine => L-Seryl-tRNA(Sec). ATP + L-Serine + tRNA(Sec) <=> AMP + Diphosphate + L-Seryl-tRNA(Sec) (R08218, EC 6.1.1.11). Catalysed by seryl-tRNA synthetase: Sala_0722.

[Other genes on the map]
  Sala_R0010: tRNA-Ala [K14218]
  Sala_R0019: tRNA-Ala [K14218]
  Sala_R0046: tRNA-Ala [K14218]
  Sala_R0026: tRNA-Arg [K14219]
  Sala_R0050: tRNA-Arg [K14219]
  Sala_R0004: tRNA-Arg [K14219]
  Sala_R0030: tRNA-Arg [K14219]
  Sala_R0028: tRNA-Asn [K14220]
  Sala_R0015: tRNA-Asp [K14221]
  Sala_R0039: tRNA-Cys [K14222]
  Sala_R0001: tRNA-Gln [K14223]
  Sala_R0040: tRNA-Gln [K14223]
  Sala_R0052: tRNA-Glu [K14224]
  Sala_R0051: tRNA-Glu [K14224]
  Sala_R0042: tRNA-Gly [K14225]
  Sala_R0005: tRNA-Gly [K14225]
  Sala_R0049: tRNA-Gly [K14225]
  Sala_R0021: tRNA-His [K14226]
  Sala_R0047: tRNA-Ile [K14227]
  Sala_R0020: tRNA-Leu [K14228]
  Sala_R0006: tRNA-Leu [K14228]
  Sala_R0008: tRNA-Leu [K14228]
  Sala_R0002: tRNA-Leu [K14228]
  Sala_R0038: tRNA-Leu [K14228]
  Sala_R0022: tRNA-Lys [K14229]
  Sala_R0027: tRNA-Lys [K14229]
  Sala_R0003: tRNA-Met [K14230]
  Sala_R0043: tRNA-Met [K14230]
  Sala_R0014: tRNA-Met [K14230]
  Sala_R0034: tRNA-Phe [K14231]
  Sala_R0016: tRNA-Pro [K14232]
  Sala_R0013: tRNA-Pro [K14232]
  Sala_R0029: tRNA-Pro [K14232]
  Sala_R0025: tRNA-Ser [K14233]
  Sala_R0018: tRNA-Ser [K14233]
  Sala_R0011: tRNA-Ser [K14233]
  Sala_R0012: tRNA-Ser [K14233]
  Sala_R0037: tRNA-Thr [K14234]
  Sala_R0024: tRNA-Thr [K14234]
  Sala_R0035: tRNA-Thr [K14234]
  Sala_R0031: tRNA-Trp [K14235]
  Sala_R0009: tRNA-Tyr [K14236]
  Sala_R0007: tRNA-Val [K14237]
  Sala_R0017: tRNA-Val [K14237]
  Sala_R0036: tRNA-Val [K14237]
